Isoleucine biosynthesis from threonine

Organism: Saccharum spontaneum
Source: Plant Reactome R-SSP-1119460; GO: L-isoleucine biosynthetic process (GO:1901705)

Inferred computationally, by protein orthology, from the curated rice pathway; names of forms and residue numbers follow that pathway's proteins.

Part of: Amino acid biosynthesis

Steps in order:

1. acetolactate synthase
2OBUTA + PYR → 2-aceto-2-hydroxy-butyrate + CO2
Takes place in: cytosol
Catalysed by: acetolactate synthase, acetolactate synthase activity (EC 2.2.1.6)
Where:
  2OBUTA = 2-oxobutanoate
  PYR = pyruvate
  2-aceto-2-hydroxy-butyrate = (S)-2-acetyl-2-hydroxybutanoic acid
  acetolactate synthase = any of Sspon.04G0008600-3C, Sspon.04G0011740-1A, Homologues of MYB family transcription factor (LOC_OS02G34630.1), Homologues of Indole-3-pyruvic acid decarboxylase (LOC_OS07G49250.1), Homologues of tartronate-semialdehyde synthase, Homologues of Indole-3-pyruvic acid decarboxylase (LOC_OS03G18220.1), Sspon.07G0005790-2B
  Homologues of MYB family transcription factor (LOC_OS02G34630.1) = any of Sspon.02G0026590-2C, Sspon.02G0026590-3D
  Homologues of Indole-3-pyruvic acid decarboxylase (LOC_OS07G49250.1) = any of Sspon.02G0046300-2D, Sspon.02G0046300-1C, Sspon.02G0046300-1P
  Homologues of tartronate-semialdehyde synthase = any of Sspon.03G0021200-3C, Sspon.03G0021200-1A, Sspon.03G0021200-2B
  Homologues of Indole-3-pyruvic acid decarboxylase (LOC_OS03G18220.1) = any of Sspon.01G0052330-1T, Sspon.01G0052330-1P, Sspon.03G0042680-1C, Sspon.03G0042680-2D, Sspon.01G0052330-1C
Leads to: step 2

2. ketol-acid reductoisomerase
2-aceto-2-hydroxy-butyrate + NADPH + H+ → 2,3-dihydroxy-3-methylvalerate + NADP+
Takes place in: cytosol
Catalysed by: Homologues of ketol-acid reductoisomerase (LOC_OS01G46380.1), ketol-acid reductoisomerase activity (EC 1.1.1.86)
Where:
  2,3-dihydroxy-3-methylvalerate = (2R,3R)-2,3-dihydroxy-3-methylpentanoic acid
  Homologues of ketol-acid reductoisomerase (LOC_OS01G46380.1) = any of Sspon.03G0010130-1A, Sspon.03G0010130-4D
Leads to: step 3

3. dihydroxy-acid dehydratase
2,3-dihydroxy-3-methylvalerate → 2-keto-3-methyl-valerate + H2O
Takes place in: cytosol
Catalysed by: Homologues of dihydroxy-acid dehydratase (LOC_OS08G44530.1), dihydroxy-acid dehydratase activity (EC 4.2.1.9)
Where:
  2-keto-3-methyl-valerate = (S)-3-methyl-2-oxovaleric acid
  Homologues of dihydroxy-acid dehydratase (LOC_OS08G44530.1) = any of Sspon.06G0004460-1A, Sspon.06G0004460-4D
Leads to: step 4

4. branched-chain amino acid aminotransferase
2-keto-3-methyl-valerate + L-Glu → L-Ile + 2OG
Takes place in: cytosol
Catalysed by: Homologues of aminotransferase domain containing protein (LOC_OS03G01600.1), branched-chain-amino-acid:2-oxoglutarate transaminase activity (EC 2.6.1.42)
Where:
  L-Glu = L-glutamate(1-)
  L-Ile = L-isoleucine zwitterion
  2OG = 2-oxoglutarate(2-)
  Homologues of aminotransferase domain containing protein (LOC_OS03G01600.1) = any of Sspon.01G0000340-2C, Sspon.01G0000340-1A

Genes (22): Sspon.01G0000340-1A, Sspon.01G0000340-2C, Sspon.01G0052330-1C, Sspon.01G0052330-1P, Sspon.01G0052330-1T, Sspon.02G0026590-2C, Sspon.02G0026590-3D, Sspon.02G0046300-1C, Sspon.02G0046300-1P, Sspon.02G0046300-2D, Sspon.03G0010130-1A, Sspon.03G0010130-4D, Sspon.03G0021200-1A, Sspon.03G0021200-2B, Sspon.03G0021200-3C, Sspon.03G0042680-1C, Sspon.03G0042680-2D, Sspon.04G0008600-3C, Sspon.04G0011740-1A, Sspon.06G0004460-1A, Sspon.06G0004460-4D, Sspon.07G0005790-2B